# RNA processing > RNA 3'-end processing > mRNA polyadenylation > Cleavage Stimulatory Factor (CstF) complex > component CstF64/Rna15

Organism: Aegilops tauschii
Source: MapMan bin assignment (PLAZA 5.0)

Genes assigned to this bin (1):
- AET4Gv20194900

Identifier: 16.3.1.3.2
Parent bin: RNA processing > RNA 3'-end processing > mRNA polyadenylation > Cleavage Stimulatory Factor (CstF) complex
